Polypeptide chain elongation in Geodermatophilus pulveris

Class: Protein biosynthesis. Proteins placed by automatic annotation (unreviewed entries).

Other members. Genes: efp (SAMN06893096_104375, A0A239EZP7)
